Organism: Phyllostachys edulis
Source: MapMan bin assignment (PLAZA 5.0)

Genes assigned to this bin (1):
- PH02Gene00383

MapMan bin: Phytohormone action > gibberellin > modification and degradation > SAM-dependent carboxyl methyltransferase (GAMT)
Identifier: 11.6.3.2
Parent bin: Phytohormone action > gibberellin > modification and degradation
